Ectoine biosynthesis in Vibrio quintilis

Class: Amine and polyamine biosynthesis. Proteins placed by automatic annotation (unreviewed entries).

Sub-pathway: L-ectoine from L-aspartate 4-semialdehyde
Step 1 of 3: diaminobutyrate--2-oxoglutarate transaminase (EC 2.6.1.76). Genes: ectB (VQ7734_01228, A0A1M7YS99)
  L-2,4-diaminobutanoate + 2-oxoglutarate = L-aspartate 4-semialdehyde + L-glutamate [RHEA:11160]
Step 2 of 3: diaminobutyrate acetyltransferase (EC 2.3.1.178). Genes: ectA (VQ7734_01227, A0A1M7YS98)
  L-2,4-diaminobutanoate + acetyl-CoA = (2S)-4-acetamido-2-aminobutanoate + CoA + H(+) [RHEA:16901]
Step 3 of 3: ectoine synthase (EC 4.2.1.108). Genes: ectC (VQ7734_01229, A0A1M7YS96)
  (2S)-4-acetamido-2-aminobutanoate = L-ectoine + H2O [RHEA:17281]
